Organism: Rattus norvegicus (translated from human by orthology)

Regulation collected from pathway and interaction resources:
- [this gene product] activates [this gene product] [HINT, HPRD, InnateDB, IntAct, SIGNOR; PMID 10622723, 11387479, 16177781, 17051150, 17051160, 17351618, 17684013, 17699522, 18687868, 19196712, 19503103, 19503104, 20654625, 21205667, 21285368, 21317894, 22086928, 22320225, 23184394, 25402769, 26715202, 27013439, 28671664, 29190743, 29497000, 31507604, 34117107, 34434196, 35327625, 35935935, 36127336, 36173177, 36947859, 37105991, 38655765, 26806831]
- A6ICN2 inhibits [this gene product] [BioGRID, DIP, HINT, HPRD, InnateDB, IntAct, SIGNOR, Wang; PMID 11367533, 21317894, 16023208, 19503104, 21285368, 21979047, 22320225, 25402769, 26715202, 28671664, 29190743, 9291131, 9988761, 19050261, 16612335]
- Cd46 (Membrane cofactor protein) inhibits [this gene product] [HINT, HPRD, InnateDB, IntAct, Wang; PMID 18796626, 23086448, 27013439, 1717583, 10960475, 11971006, 2141838, 8666815]
- Cd46l1 inhibits [this gene product] [HINT, HPRD, InnateDB, IntAct, Wang; PMID 18796626, 23086448, 27013439, 1717583, 10960475, 11971006, 2141838, 8666815]
- Ctsg activates [this gene product] [HINT, HPRD, InnateDB, SIGNOR, Wang; PMID 1861080, 24355864, 24315997]
- A0A8I6A1C5 activates [this gene product] [SIGNOR; PMID 27814381]
- Abl1 acts on [this gene product] [HPRD, PhosphoPoint; PMID 4062888]
- C5 activates [this gene product] [HPRD, Wang; PMID 11367533]
- Cfb activates [this gene product] [HPRD, KEGG, Wang; PMID 3546307]
- Cfhr1 activates [this gene product] [SIGNOR; PMID 27814381]
- Signalling regulators without a cited paper, each activates [this gene product]: A0A9K3Y872, Q6MG79 [KEGG, Wang]; A6K8V5, Cd40lg, Il1a, Il2, Tf [Wang]
- Signalling regulators without a cited paper, each inhibits [this gene product]: Esr1, Esr2 [Wang]
- Signalling regulators without a cited paper, each acts on [this gene product]: F12, Plg [SPIKE]
- Cebpb (CCAAT/enhancer-binding protein beta) induces transcription of [this gene product] [ExTRI, GEREDB, NTNU.Curated, SIGNOR; PMID 10594926, 18247123, 21308746, 22171262, 25617152]
- Esr1 induces transcription of [this gene product] [ExTRI, NTNU.Curated, PAZAR, RegNetwork, TFe, TRED, DoRothEA confidence A; PMID 10418989, 17478088, 8961270]
- Cebpd (CCAAT/enhancer-binding protein delta) induces transcription of [this gene product] [ExTRI, NTNU.Curated, ReMap, RegNetwork, TRED, TRRUST, DoRothEA confidence A; PMID 14725791, 8385337]
- Creb1 (Cyclic AMP-responsive element-binding protein 1) represses transcription of [this gene product] [ExTRI, NTNU.Curated; PMID 21172805]
- Esr2 induces transcription of [this gene product] [ExTRI, NTNU.Curated, RegNetwork, TRED, DoRothEA confidence D; PMID 17478088]
- Hnf4a induces transcription of [this gene product] [ENCODE-proximal, ExTRI, IntAct, NTNU.Curated, PAZAR, DoRothEA confidence A; PMID 23628799]
- Nr1h2 (Oxysterols receptor LXR-beta) induces transcription of [this gene product] [ExTRI, NTNU.Curated; PMID 22194611]
- Nr1h3 induces transcription of [this gene product] [ExTRI, NTNU.Curated; PMID 22194611]
- Nr1h4 induces transcription of [this gene product] [ExTRI, NTNU.Curated; PMID 15590640]
- Ppara (Peroxisome proliferator-activated receptor alpha) induces transcription of [this gene product] [ExTRI, NTNU.Curated; PMID 23168409]
- Tfap2a represses transcription of [this gene product] [ENCODE-proximal, ExTRI, NTNU.Curated; PMID 11278660]
- Tox3 induces transcription of [this gene product] [ExTRI, NTNU.Curated; PMID 21172805]
- Binding partners, no direction known: Cfhr2 [HPRD, IntAct; PMID 10622723, 20042240, 22518841]; Cfp [BioGRID, HINT, HPRD; PMID 11513971, 3421908, 24797388, 31507604, 31552043, 36173177]; Hcn1 [HINT, IntAct; PMID 33961781, 37207277]; Masp1 [HPRD, InnateDB; PMID 9719152, 11527969]; Vsig4 [HINT, HPRD, Lit-BM-17, SPIKE; PMID 16530040, 17051150, 17145710]

Target: A6KQR3
Identifier: A6KQR3